CDP-diacylglycerol biosynthesis in Actinopolyspora mzabensis

Class: Phospholipid metabolism. Proteins placed by automatic annotation (unreviewed entries).

Sub-pathway: CDP-diacylglycerol from sn-glycerol 3-phosphate
Step 3 of 3: phosphatidate cytidylyltransferase (EC 2.7.7.41). Genes: SAMN04487820_1149 (A0A1G9F677)
  a 1,2-diacyl-sn-glycero-3-phosphate + CTP + H(+) = a CDP-1,2-diacyl-sn-glycerol + diphosphate [RHEA:16229]
